Organism: Thermobaculum terrenum ATCC BAA-798. Proteins placed by automatic annotation (unreviewed entries).

Sub-pathway: iminoaspartate from L-aspartate (oxidase route)
Step 1 of 1: L-aspartate oxidase (EC 1.4.3.16). Genes: Tter_1550 (D1CCE1)
  L-aspartate + O2 = iminosuccinate + H2O2 [RHEA:25876]

Sub-pathway: nicotinate D-ribonucleotide from nicotinate
Step 1 of 1: nicotinate phosphoribosyltransferase (EC 6.3.4.21). Genes: Tter_1325 (D1CBR7)
  5-phospho-alpha-D-ribose 1-diphosphate + nicotinate + ATP + H2O = nicotinate beta-D-ribonucleotide + ADP + phosphate + diphosphate [RHEA:36163]

Sub-pathway: quinolinate from iminoaspartate
Step 1 of 1: quinolinate synthase (EC 2.5.1.72). Genes: nadA (Tter_1548, D1CCD9)
  iminosuccinate + dihydroxyacetone phosphate = quinolinate + phosphate + 2 H2O + H(+) [RHEA:25888]

Sub-pathway: nicotinate D-ribonucleotide from quinolinate
Step 1 of 1: nicotinate-nucleotide diphosphorylase (carboxylating) (EC 2.4.2.19). Genes: Tter_1549 (D1CCE0)
  nicotinate beta-D-ribonucleotide + CO2 + diphosphate = quinolinate + 5-phospho-alpha-D-ribose 1-diphosphate + 2 H(+) [RHEA:12733]

Sub-pathway: deamido-NAD(+) from nicotinate D-ribonucleotide
Step 1 of 1: nicotinate-nucleotide adenylyltransferase (EC 2.7.7.18). Genes: nadD (Tter_1065, D1CB16)
  nicotinate beta-D-ribonucleotide + ATP + H(+) = deamido-NAD(+) + diphosphate [RHEA:22860]

Sub-pathway: NAD(+) from deamido-NAD(+) (ammonia route)
Step 1 of 1: NAD(+) synthase (EC 6.3.1.5). Genes: nadE (Tter_0992, D1CG52)
  deamido-NAD(+) + NH4(+) + ATP = AMP + diphosphate + NAD(+) + H(+) [RHEA:21188]

Pathway: NAD(+) biosynthesis (cofactor biosynthesis) in Thermobaculum terrenum ATCC BAA-798.
